Organism: Solimonas aquatica. Proteins placed by automatic annotation (unreviewed entries).

Sub-pathway: 7,8-dihydroneopterin triphosphate from GTP
Step 1 of 1: GTP cyclohydrolase I (EC 3.5.4.16). Genes: SAMN04488038_101321 (A0A1H9A981), folE (SAMN04488038_112110, A0A1H9JX18)
  GTP + H2O = 7,8-dihydroneopterin 3'-triphosphate + formate + H(+) [RHEA:17473]

Pathway: 7,8-dihydroneopterin triphosphate biosynthesis (cofactor biosynthesis) in Solimonas aquatica.
